# Histidine metabolism - Acinetobacter faecalis ANC 7201
KEGG pathway afal00340
Organism: Acinetobacter faecalis ANC 7201
Projected from a reference pathway through KEGG orthologs, so not all of it need apply to this organism.
Only part of this genome's gene assignments is listed here.
Class: Metabolism > Amino acid metabolism

## Reactions
- 3-(Imidazol-4-yl)-2-oxopropyl phosphate <=> L-Histidinol phosphate. L-Histidinol phosphate + 2-Oxoglutarate <=> 3-(Imidazol-4-yl)-2-oxopropyl phosphate + L-Glutamate (R03243, EC 2.6.1.9). Catalysed by histidinol-phosphate aminotransferase: hisC (P3S51_08130), hisC (P3S51_10235).
- L-Glutamate + L-Cysteine => gamma-L-Glutamyl-L-cysteine. ATP + L-Glutamate + L-Cysteine <=> ADP + Orthophosphate + gamma-L-Glutamyl-L-cysteine (R00894, EC 6.3.2.2). Catalysed by glutamate---cysteine ligase: gshA (P3S51_12550).
